DNA replication in Reinekea blandensis MED297

Class: Genetic information processing. Proteins placed by automatic annotation (unreviewed entries).

Member: ribonucleoside-diphosphate reductase (EC 1.17.4.1). Genes: MED297_18987 (A4BKB0)
  a 2'-deoxyribonucleoside 5'-diphosphate + [thioredoxin]-disulfide + H2O = a ribonucleoside 5'-diphosphate + [thioredoxin]-dithiol [RHEA:23252]
Other members. Genes: MED297_18982 (A4BKA9)
